Transport, Inner Membrane in Sphingomonas koreensis ABOJV
Subsystem of EMBL GEMs Sphingomonas koreensis ABOJV, a genome-scale metabolic model of Sphingomonas koreensis ABOJV. It holds 132 reactions and 48 genes.
The model file names no subsystems; reactions are grouped by the subsystem or pathway that their identifiers have in BiGG, VMH, KEGG or MetaCyc, so a group may be only a fragment of its pathway.

1. 2-Acyl-sn-glycero-3-phosphoethanolamine (n-C12:0) transporter via facilitated diffusion (periplasm)
   2-Acyl-sn-glycero-3-phosphoethanolamine (n-C12:0) [periplasm] → 2-Acyl-sn-glycero-3-phosphoethanolamine (n-C12:0) [cytosol]

2. 2-Acyl-sn-glycero-3-phosphoethanolamine (n-C14:0) transporter via facilitated diffusion (periplasm)
   2-Acyl-sn-glycero-3-phosphoethanolamine (n-C14:0) [periplasm] → 2-Acyl-sn-glycero-3-phosphoethanolamine (n-C14:0) [cytosol]

3. 2-Acyl-sn-glycero-3-phosphoethanolamine (n-C14:1) transporter via facilitated diffusion (periplasm)
   2-Acyl-sn-glycero-3-phosphoethanolamine (n-C14:1) [periplasm] → 2-Acyl-sn-glycero-3-phosphoethanolamine (n-C14:1) [cytosol]

4. 2-Acyl-sn-glycero-3-phosphoethanolamine (n-C16:0) transporter via facilitated diffusion (periplasm)
   2-Acyl-sn-glycero-3-phosphoethanolamine (n-C16:0) [periplasm] → 2-Acyl-sn-glycero-3-phosphoethanolamine (n-C16:0) [cytosol]

5. 2-Acyl-sn-glycero-3-phosphoethanolamine (n-C16:1) transporter via facilitated diffusion (periplasm)
   2-Acyl-sn-glycero-3-phosphoethanolamine (n-C16:1) [periplasm] → 2-Acyl-sn-glycero-3-phosphoethanolamine (n-C16:1) [cytosol]

6. 2-Acyl-sn-glycero-3-phosphoethanolamine (n-C18:0) transporter via facilitated diffusion (periplasm)
   2-Acyl-sn-glycero-3-phosphoethanolamine (n-C18:0) [periplasm] → 2-Acyl-sn-glycero-3-phosphoethanolamine (n-C18:0) [cytosol]

7. 2-Acyl-sn-glycero-3-phosphoethanolamine (n-C18:1) transporter via facilitated diffusion (periplasm)
   2-Acyl-sn-glycero-3-phosphoethanolamine (n-C18:1) [periplasm] → 2-Acyl-sn-glycero-3-phosphoethanolamine (n-C18:1) [cytosol]

8. 2-Acyl-sn-glycero-3-phosphoglycerol (n-C12:0) transporter via facilitated diffusion (periplasm)
   2-Acyl-sn-glycero-3-phosphoglycerol (n-C12:0) [periplasm] → 2-Acyl-sn-glycero-3-phosphoglycerol (n-C12:0) [cytosol]

9. 2-Acyl-sn-glycero-3-phosphoglycerol (n-C14:0) transporter via facilitated diffusion (periplasm)
   2-Acyl-sn-glycero-3-phosphoglycerol (n-C14:0) [periplasm] → 2-Acyl-sn-glycero-3-phosphoglycerol (n-C14:0) [cytosol]

10. 2-Acyl-sn-glycero-3-phosphoglycerol (n-C14:1) transporter via facilitated diffusion (periplasm)
   2-Acyl-sn-glycero-3-phosphoglycerol (n-C14:1) [periplasm] → 2-Acyl-sn-glycero-3-phosphoglycerol (n-C14:1) [cytosol]

11. 2-Acyl-sn-glycero-3-phosphoglycerol (n-C16:0) transporter via facilitated diffusion (periplasm)
   2-Acyl-sn-glycero-3-phosphoglycerol (n-C16:0) [periplasm] → 2-Acyl-sn-glycero-3-phosphoglycerol (n-C16:0) [cytosol]

12. 2-Acyl-sn-glycero-3-phosphoglycerol (n-C16:1) transporter via facilitated diffusion (periplasm)
   2-Acyl-sn-glycero-3-phosphoglycerol (n-C16:1) [periplasm] → 2-Acyl-sn-glycero-3-phosphoglycerol (n-C16:1) [cytosol]

13. 2-Acyl-sn-glycero-3-phosphoglycerol (n-C18:0) transporter via facilitated diffusion (periplasm)
   2-Acyl-sn-glycero-3-phosphoglycerol (n-C18:0) [periplasm] → 2-Acyl-sn-glycero-3-phosphoglycerol (n-C18:0) [cytosol]

14. 2-Acyl-sn-glycero-3-phosphoglycerol (n-C18:1) transporter via facilitated diffusion (periplasm)
   2-Acyl-sn-glycero-3-phosphoglycerol (n-C18:1) [periplasm] → 2-Acyl-sn-glycero-3-phosphoglycerol (n-C18:1) [cytosol]

15. 3,4DHBZ1t LPAREN pp RPAREN
   H+ [periplasm] + 3,4-Dihydroxybenzoate [periplasm] ⇌ H+ [cytosol] + 3,4-Dihydroxybenzoate [cytosol]

16. DHCINM transport via diffusion   periplasm
   3,4-Dihydroxy-trans-cinnamate [periplasm] ⇌ 3,4-Dihydroxy-trans-cinnamate [cytosol]

17. 3OXOADPt LPAREN pp RPAREN
   H+ [periplasm] + 3-Oxoadipate [periplasm] ⇌ H+ [cytosol] + 3-Oxoadipate [cytosol]
   Genes: WP_083629790.1

18. 4-hydroxybenzoaldehyde transport in via proton symport  (periplasm)
   H+ [periplasm] + 4-Hydroxybenzaldehyde [periplasm] → H+ [cytosol] + 4-Hydroxybenzaldehyde [cytosol]

19. 4 hydroxyphenylacetate transport in via proton symport periplasm
   H+ [periplasm] + 4-Hydroxyphenylacetate [periplasm] → H+ [cytosol] + 4-Hydroxyphenylacetate [cytosol]
   Genes: WP_066579836.1

20. Acetate reversible transport via proton symport (periplasm)
   Acetate [periplasm] + H+ [periplasm] ⇌ Acetate [cytosol] + H+ [cytosol]
   Genes: BRX40_RS06950 [WP_075151110_1] or BRX40_RS11960 [WP_075151727_1]

21. Na+/Acetate symport (periplasm)
   Acetate [periplasm] + Sodium [periplasm] ⇌ Acetate [cytosol] + Sodium [cytosol]
   Genes: BRX40_RS11960 [WP_075151727_1]

22. Adenosine transport in via proton symport (periplasm)
   Adenosine [periplasm] + H+ [periplasm] ⇌ Adenosine [cytosol] + H+ [cytosol]

23. 2-oxoglutarate reversible transport via symport (periplasm)
   2-Oxoglutarate [periplasm] + H+ [periplasm] ⇌ 2-Oxoglutarate [cytosol] + H+ [cytosol]
   Genes: BRX40_RS01095 [WP_075150376_1] or BRX40_RS21005 [WP_075152898_1] or WP_083629790.1

24. Arginine/agmatine antiport (periplasm)
   Agmatine [cytosol] + L-Arginine [periplasm] ⇌ L-Arginine [cytosol] + Agmatine [periplasm]
   Genes: BRX40_RS12135 [WP_075151752_1]

25. Arsenite transporter via sodium antiport (periplasm)
   Arsenite [cytosol] + Sodium [periplasm] → Sodium [cytosol] + Arsenite [periplasm]
   Genes: arsB [WP_066573151_1]

26. Aspartate transport via proton symport (2 H) (periplasm)
   L-Aspartate [periplasm] + 2 H+ [periplasm] → L-Aspartate [cytosol] + 2 H+ [cytosol]
   Genes: BRX40_RS06950 [WP_075151110_1] or BRX40_RS11730 [WP_075151694_1]

27. L-aspartate transport in via proton symport (periplasm)
   L-Aspartate [periplasm] + H+ [periplasm] → L-Aspartate [cytosol] + H+ [cytosol]
   Genes: BRX40_RS14395 [WP_066575250_1]

28. Butyrate transport via proton symport, reversible (periplasm)
   Butyrate (n-C4:0) [periplasm] + H+ [periplasm] ⇌ Butyrate (n-C4:0) [cytosol] + H+ [cytosol]
   Genes: BRX40_RS11960 [WP_075151727_1]

29. Butyrate transport via sodium symport (periplasm)
   Butyrate (n-C4:0) [periplasm] + Sodium [periplasm] → Butyrate (n-C4:0) [cytosol] + Sodium [cytosol]
   Genes: BRX40_RS11960 [WP_075151727_1]

30. Benzoate transport in via proton symport (periplasm)
   H+ [periplasm] + Benzoate [periplasm] → H+ [cytosol] + Benzoate [cytosol]
   Genes: BRX40_RS06950 [WP_075151110_1]

31. Calcium transport via ABC system (periplasm), EC 3.6.3.8
   ATP [cytosol] + H2O [cytosol] + Calcium [periplasm] → ADP [cytosol] + Calcium [cytosol] + H+ [cytosol] + Phosphate [cytosol]

32. Cadmium (Cd+2) transport out via proton antiport (periplasm)
   Cadmium [cytosol] + H+ [periplasm] + Potassium [periplasm] → H+ [cytosol] + Potassium [cytosol] + Cadmium [periplasm]
   Genes: BRX40_RS23155 [WP_004212987_1] and BRX40_RS21275 [WP_066573205_1] and BRX40_RS21995 [WP_070936313_1] and BRX40_RS11840 [WP_075151709_1]

33. L-Cysteinylglycine (Cys-Gly) transport via ABC system (periplasm)
   ATP [cytosol] + H2O [cytosol] + Cys-Gly [periplasm] → ADP [cytosol] + Cys-Gly [cytosol] + H+ [cytosol] + Phosphate [cytosol]

34. CO2 transporter via diffusion (periplasm)
   CO2 [periplasm] ⇌ CO2 [cytosol]
   Genes: none (spontaneous)

35. Cobalt transport out via proton antiporter (periplasm)
   Co2+ [cytosol] + H+ [periplasm] + Potassium [periplasm] → H+ [cytosol] + Potassium [cytosol] + Co2+ [periplasm]
   Genes: BRX40_RS23155 [WP_004212987_1] and BRX40_RS21275 [WP_066573205_1] and BRX40_RS21995 [WP_070936313_1] and BRX40_RS11840 [WP_075151709_1]

36. Conyferyl alcohol transport via diffusion   periplasm
   Coniferol [periplasm] ⇌ Coniferol [cytosol]

37. L-carnitine transport via ABC system (periplasm)
   ATP [cytosol] + H2O [cytosol] + L-Carnitine [periplasm] → ADP [cytosol] + L-Carnitine [cytosol] + H+ [cytosol] + Phosphate [cytosol]

38. L-carnitine outward transport (H+ antiport)
   L-Carnitine [periplasm] + H+ [periplasm] ⇌ L-Carnitine [cytosol] + H+ [cytosol]
   Genes: BRX40_RS01095 [WP_075150376_1]

39. D-carnitine outward transport (H+ antiport)
   D-Carnitine [periplasm] + H+ [periplasm] ⇌ D-Carnitine [cytosol] + H+ [cytosol]
   Genes: BRX40_RS01095 [WP_075150376_1]

40. L-cysteine export via ABC system (cytoplasm to periplasm), EC 3.6.3.21
   ATP [cytosol] + L-Cysteine [cytosol] + H2O [cytosol] → ADP [cytosol] + H+ [cytosol] + Phosphate [cytosol] + L-Cysteine [periplasm]
   Genes: BRX40_RS12115 [WP_075151750_1] and cydD [WP_075152475_1]

41. L-cysteine export via facilitated transport
   L-Cysteine [cytosol] → L-Cysteine [periplasm]
   Genes: WP_066579892.1 or BRX40_RS02910 [WP_075150616_1]

42. D-alanine transport in via proton symport (periplasm)
   D-Alanine [periplasm] + H+ [periplasm] → D-Alanine [cytosol] + H+ [cytosol]

43. Ethanol reversible transport via diffusion (periplasm)
   Ethanol [periplasm] ⇌ Ethanol [cytosol]
   Genes: none (spontaneous)

44. Fatty-acid--CoA ligase (isobutanoate transport via vectoral Co-A coupling)
   ATP [cytosol] + Coenzyme A [cytosol] + H+ [periplasm] + Isobutyrate [periplasm] → AMP [cytosol] + H+ [cytosol] + Diphosphate [cytosol] + Isobutyryl-CoA [cytosol]
   Genes: BRX40_RS15415 [WP_075152202_1]

45. Fatty-acid--CoA ligase (butanoate transport via vectoral Co-A coupling)
   ATP [cytosol] + Coenzyme A [cytosol] + Butyrate (n-C4:0) [periplasm] + H+ [periplasm] → AMP [cytosol] + Butanoyl-CoA [cytosol] + H+ [cytosol] + Diphosphate [cytosol]
   Genes: BRX40_RS15415 [WP_075152202_1]

46. Fatty-acid--CoA ligase (isovalerate transport via vectoral Co-A coupling)
   ATP [cytosol] + Coenzyme A [cytosol] + H+ [periplasm] + 3-Methylbutanoic acid [periplasm] → AMP [cytosol] + H+ [cytosol] + Diphosphate [cytosol] + Isovaleryl-CoA [cytosol]
   Genes: BRX40_RS15415 [WP_075152202_1]

47. Iron(II) transport out via antiport (periplasm)
   Fe2+ [cytosol] + H+ [periplasm] + Potassium [periplasm] → H+ [cytosol] + Potassium [cytosol] + Fe2+ [periplasm]
   Genes: BRX40_RS23155 [WP_004212987_1] and BRX40_RS21275 [WP_066573205_1] and BRX40_RS21995 [WP_070936313_1] and BRX40_RS11840 [WP_075151709_1]

48. Enterochelin transport2 via ABC system periplasm
   ATP [cytosol] + Enterochelin [cytosol] + H2O [cytosol] → ADP [cytosol] + H+ [cytosol] + Phosphate [cytosol] + Enterochelin [periplasm]
   Genes: BRX40_RS12115 [WP_075151750_1]

49. Fumarate transport via proton symport (2 H) (periplasm)
   Fumarate [periplasm] + 2 H+ [periplasm] → Fumarate [cytosol] + 2 H+ [cytosol]
   Genes: BRX40_RS06950 [WP_075151110_1] or BRX40_RS11730 [WP_075151694_1]

50. D-galactose transport via ABC system (periplasm), EC 3.6.3.17
   ATP [cytosol] + H2O [cytosol] + D-Galactose [periplasm] → ADP [cytosol] + D-Galactose [cytosol] + H+ [cytosol] + Phosphate [cytosol]

51. D-galacturonate transport via proton symport, reversible (periplasm)
   D-Galacturonate [periplasm] + H+ [periplasm] ⇌ D-Galacturonate [cytosol] + H+ [cytosol]
   Genes: BRX40_RS03000 [WP_075150626_1] or BRX40_RS02295 [WP_083629277_1]

52. D-gluconate transport via proton symport, reversible (periplasm)
   D-Gluconate [periplasm] + H+ [periplasm] ⇌ D-Gluconate [cytosol] + H+ [cytosol]
   Genes: BRX40_RS06785 [WP_075151085_1]

53. D-glucose transport in via proton symport (periplasm)
   D-Glucose [periplasm] + H+ [periplasm] → D-Glucose [cytosol] + H+ [cytosol]
   Genes: BRX40_RS02245 [WP_075150529_1]

54. D-glucuronate transport via proton symport, reversible (periplasm)
   D-Glucuronate [periplasm] + H+ [periplasm] ⇌ D-Glucuronate [cytosol] + H+ [cytosol]
   Genes: BRX40_RS03000 [WP_075150626_1] or BRX40_RS02295 [WP_083629277_1]

55. L-glutamate transport via proton symport, reversible (periplasm)
   L-Glutamate [periplasm] + H+ [periplasm] ⇌ L-Glutamate [cytosol] + H+ [cytosol]
   Genes: BRX40_RS14395 [WP_066575250_1]

56. Glycerol transport via channel (periplasm)
   Glycerol [cytosol] ⇌ Glycerol [periplasm]
   Genes: none (spontaneous)

57. Glutathione export via ABC system (cytoplasm to periplasm)
   ATP [cytosol] + Reduced glutathione [cytosol] + H2O [cytosol] → ADP [cytosol] + H+ [cytosol] + Phosphate [cytosol] + Reduced glutathione [periplasm]
   Genes: BRX40_RS12115 [WP_075151750_1] and cydD [WP_075152475_1]

58. H2O transport via diffusion (periplasm)
   H2O [periplasm] ⇌ H2O [cytosol]
   Genes: aqpZ [WP_075153117_1] (can also be spontaneous)

59. H2s transport (periplasm)
   Hydrogen sulfide [cytosol] → Hydrogen sulfide [periplasm]
   Genes: none (spontaneous)

60. Hexanoate transport via proton symport, reversible (periplasm)
   H+ [periplasm] + Hexanoate (n-C6:0) [periplasm] ⇌ H+ [cytosol] + Hexanoate (n-C6:0) [cytosol]

61. L-homoserineserine efflux via proton symport
   L-Homoserine [cytosol] + H+ [periplasm] → H+ [cytosol] + L-Homoserine [periplasm]
   Genes: BRX40_RS02965 [WP_066581116_1] or BRX40_RS02585 [WP_075150574_1]

62. Hypoxanthine transport (periplasm)
   Hypoxanthine [periplasm] ⇌ Hypoxanthine [cytosol]

63. Na+/myo-inositol symporter (periplasm)
   Myo-Inositol [periplasm] + Sodium [periplasm] → Myo-Inositol [cytosol] + Sodium [cytosol]
   Genes: WP_075153091.1

64. L-alanyl-D-glutamate transport in via proton symport (periplasm)
   L-alanine-D-glutamate [periplasm] + H+ [periplasm] → L-alanine-D-glutamate [cytosol] + H+ [cytosol]
   Genes: BRX40_RS08605 [WP_075151323_1]

65. L-alanyl-L-glutamate transport in via proton symport (periplasm)
   L-alanine-L-glutamate [periplasm] + H+ [periplasm] → L-alanine-L-glutamate [cytosol] + H+ [cytosol]
   Genes: BRX40_RS08605 [WP_075151323_1]

66. Lactose transport via proton aniport (periplasm)
   Lactose [cytosol] + H+ [periplasm] → H+ [cytosol] + Lactose [periplasm]
   Genes: BRX40_RS10400 [WP_075151523_1] or BRX40_RS14105 [WP_075152046_1]

67. L-lysine transport out via proton antiport (cytoplasm to periplasm)
   L-Lysine [cytosol] + H+ [periplasm] → H+ [cytosol] + L-Lysine [periplasm]
   Genes: BRX40_RS10500 [WP_066577909_1]

68. D-Malate transport via proton symport (2 H) (periplasm)
   2 H+ [periplasm] + D-Malate [periplasm] → 2 H+ [cytosol] + D-Malate [cytosol]
   Genes: BRX40_RS06950 [WP_075151110_1] or BRX40_RS11730 [WP_075151694_1]

69. Malate transport via proton symport (2 H) (periplasm)
   2 H+ [periplasm] + L-Malate [periplasm] → 2 H+ [cytosol] + L-Malate [cytosol]
   Genes: BRX40_RS06950 [WP_075151110_1] or BRX40_RS11730 [WP_075151694_1]

70. Methanol reversible transport via diffusion (periplasm)
   Methanol [periplasm] ⇌ Methanol [cytosol]
   Genes: none (spontaneous)

71. Nickel transport out via antiport (periplasm)
   Nickel [cytosol] + H+ [periplasm] + Potassium [periplasm] → H+ [cytosol] + Potassium [cytosol] + Nickel [periplasm]
   Genes: BRX40_RS23155 [WP_004212987_1] and BRX40_RS21275 [WP_066573205_1] and BRX40_RS21995 [WP_070936313_1] and BRX40_RS11840 [WP_075151709_1]

72. Oxaloacetate transport via proton symport 2 H  periplasm
   2 H+ [periplasm] + Oxaloacetate [periplasm] → 2 H+ [cytosol] + Oxaloacetate [cytosol]
   Genes: BRX40_RS02585 [WP_075150574_1] or BRX40_RS06950 [WP_075151110_1]

73. Orotate transport via proton symport (2 H) (periplasm)
   2 H+ [periplasm] + Orotate [periplasm] → 2 H+ [cytosol] + Orotate [cytosol]
   Genes: BRX40_RS06950 [WP_075151110_1] or BRX40_RS11730 [WP_075151694_1]

74. Phosphatidate transport via ABC system (n-C12:0, periplasm)
   ATP [cytosol] + H2O [cytosol] + 1,2-didodecanoyl-sn-glycerol 3-phosphate [cytosol] → ADP [cytosol] + H+ [cytosol] + Phosphate [cytosol] + 1,2-didodecanoyl-sn-glycerol 3-phosphate [periplasm]
   Genes: BRX40_RS20110 [WP_066573783_1] or BRX40_RS04510 [WP_075150800_1]

75. Phosphatidate transport via ABC system (n-C14:0, periplasm)
   ATP [cytosol] + H2O [cytosol] + 1,2-ditetradecanoyl-sn-glycerol 3-phosphate [cytosol] → ADP [cytosol] + H+ [cytosol] + Phosphate [cytosol] + 1,2-ditetradecanoyl-sn-glycerol 3-phosphate [periplasm]
   Genes: BRX40_RS20110 [WP_066573783_1] or BRX40_RS04510 [WP_075150800_1]

76. Phosphatidate transport via ABC system (n-C14:1, periplasm)
   ATP [cytosol] + H2O [cytosol] + 1,2-ditetradec-7-enoyl-sn-glycerol 3-phosphate [cytosol] → ADP [cytosol] + H+ [cytosol] + Phosphate [cytosol] + 1,2-ditetradec-7-enoyl-sn-glycerol 3-phosphate [periplasm]
   Genes: BRX40_RS20110 [WP_066573783_1] or BRX40_RS04510 [WP_075150800_1]

77. Phosphatidate transport via ABC system (n-C16:0, periplasm)
   ATP [cytosol] + H2O [cytosol] + 1,2-dihexadecanoyl-sn-glycerol 3-phosphate [cytosol] → ADP [cytosol] + H+ [cytosol] + Phosphate [cytosol] + 1,2-dihexadecanoyl-sn-glycerol 3-phosphate [periplasm]
   Genes: BRX40_RS20110 [WP_066573783_1] or BRX40_RS04510 [WP_075150800_1]

78. Phosphatidate transport via ABC system (n-C16:1, periplasm)
   ATP [cytosol] + H2O [cytosol] + 1,2-dihexadec-9-enoyl-sn-glycerol 3-phosphate [cytosol] → ADP [cytosol] + H+ [cytosol] + Phosphate [cytosol] + 1,2-dihexadec-9-enoyl-sn-glycerol 3-phosphate [periplasm]
   Genes: BRX40_RS20110 [WP_066573783_1] or BRX40_RS04510 [WP_075150800_1]

79. Phosphatidate transport via ABC system (n-C18:0, periplasm)
   ATP [cytosol] + H2O [cytosol] + 1,2-dioctadecanoyl-sn-glycerol 3-phosphate [cytosol] → ADP [cytosol] + H+ [cytosol] + Phosphate [cytosol] + 1,2-dioctadecanoyl-sn-glycerol 3-phosphate [periplasm]
   Genes: BRX40_RS20110 [WP_066573783_1] or BRX40_RS04510 [WP_075150800_1]

80. Phosphatidate transport via ABC system (n-C18:1, periplasm)
   ATP [cytosol] + H2O [cytosol] + 1,2-dioctadec-11-enoyl-sn-glycerol 3-phosphate [cytosol] → ADP [cytosol] + H+ [cytosol] + Phosphate [cytosol] + 1,2-dioctadec-11-enoyl-sn-glycerol 3-phosphate [periplasm]
   Genes: BRX40_RS20110 [WP_066573783_1] or BRX40_RS04510 [WP_075150800_1]

81. Phenylacetic acid transport via sodium symport MSF
   Sodium [periplasm] + Phenylacetic acid [periplasm] ⇌ Sodium [cytosol] + Phenylacetic acid [cytosol]

82. Phosphatidylethanolamine transport via ABC system (n-C12:0, periplasm)
   ATP [cytosol] + H2O [cytosol] + Phosphatidylethanolamine (didodecanoyl, n-C12:0) [cytosol] → ADP [cytosol] + H+ [cytosol] + Phosphate [cytosol] + Phosphatidylethanolamine (didodecanoyl, n-C12:0) [periplasm]
   Genes: BRX40_RS20110 [WP_066573783_1] or BRX40_RS04510 [WP_075150800_1]

83. Phosphatidylethanolamine transport via ABC system (n-C14:0, periplasm)
   ATP [cytosol] + H2O [cytosol] + Phosphatidylethanolamine (ditetradecanoyl, n-C14:0) [cytosol] → ADP [cytosol] + H+ [cytosol] + Phosphate [cytosol] + Phosphatidylethanolamine (ditetradecanoyl, n-C14:0) [periplasm]
   Genes: BRX40_RS20110 [WP_066573783_1] or BRX40_RS04510 [WP_075150800_1]

84. Phosphatidylethanolamine transport via ABC system (n-C14:1, periplasm)
   ATP [cytosol] + H2O [cytosol] + Phosphatidylethanolamine (ditetradec-7-enoyl, n-C14:1) [cytosol] → ADP [cytosol] + H+ [cytosol] + Phosphate [cytosol] + Phosphatidylethanolamine (ditetradec-7-enoyl, n-C14:1) [periplasm]
   Genes: BRX40_RS20110 [WP_066573783_1] or BRX40_RS04510 [WP_075150800_1]

85. Phosphatidylethanolamine transport via ABC system (n-C16:0, periplasm)
   ATP [cytosol] + H2O [cytosol] + Phosphatidylethanolamine (dihexadecanoyl, n-C16:0) [cytosol] → ADP [cytosol] + H+ [cytosol] + Phosphate [cytosol] + Phosphatidylethanolamine (dihexadecanoyl, n-C16:0) [periplasm]
   Genes: BRX40_RS20110 [WP_066573783_1] or BRX40_RS04510 [WP_075150800_1]

86. Phosphatidylethanolamine transport via ABC system (n-C16:1, periplasm)
   ATP [cytosol] + H2O [cytosol] + Phosphatidylethanolamine (dihexadec-9enoyl, n-C16:1) [cytosol] → ADP [cytosol] + H+ [cytosol] + Phosphate [cytosol] + Phosphatidylethanolamine (dihexadec-9enoyl, n-C16:1) [periplasm]
   Genes: BRX40_RS20110 [WP_066573783_1] or BRX40_RS04510 [WP_075150800_1]

87. Phosphatidylethanolamine transport via ABC system (n-C18:0, periplasm)
   ATP [cytosol] + H2O [cytosol] + Phosphatidylethanolamine (dioctadecanoyl, n-C18:0) [cytosol] → ADP [cytosol] + H+ [cytosol] + Phosphate [cytosol] + Phosphatidylethanolamine (dioctadecanoyl, n-C18:0) [periplasm]
   Genes: BRX40_RS20110 [WP_066573783_1] or BRX40_RS04510 [WP_075150800_1]

88. Phosphatidylethanolamine transport via ABC system (n-C18:1, periplasm)
   ATP [cytosol] + H2O [cytosol] + Phosphatidylethanolamine (dioctadec-11-enoyl, n-C18:1) [cytosol] → ADP [cytosol] + H+ [cytosol] + Phosphate [cytosol] + Phosphatidylethanolamine (dioctadec-11-enoyl, n-C18:1) [periplasm]
   Genes: BRX40_RS20110 [WP_066573783_1] or BRX40_RS04510 [WP_075150800_1]

89. Phosphatidylglycerol transport via ABC system (n-C12:0, periplasm)
   ATP [cytosol] + H2O [cytosol] + Phosphatidylglycerol (didodecanoyl, n-C12:0) [cytosol] → ADP [cytosol] + H+ [cytosol] + Phosphate [cytosol] + Phosphatidylglycerol (didodecanoyl, n-C12:0) [periplasm]
   Genes: BRX40_RS20110 [WP_066573783_1] or BRX40_RS04510 [WP_075150800_1]

90. Phosphatidylglycerol transport via ABC system (n-C14:0, periplasm)
   ATP [cytosol] + H2O [cytosol] + Phosphatidylglycerol (ditetradecanoyl, n-C14:0) [cytosol] → ADP [cytosol] + H+ [cytosol] + Phosphate [cytosol] + Phosphatidylglycerol (ditetradecanoyl, n-C14:0) [periplasm]
   Genes: BRX40_RS20110 [WP_066573783_1] or BRX40_RS04510 [WP_075150800_1]

91. Phosphatidylglycerol transport via ABC system (n-C14:1, periplasm)
   ATP [cytosol] + H2O [cytosol] + Phosphatidylglycerol (ditetradec-7-enoyl, n-C14:1) [cytosol] → ADP [cytosol] + H+ [cytosol] + Phosphate [cytosol] + Phosphatidylglycerol (ditetradec-7-enoyl, n-C14:1) [periplasm]
   Genes: BRX40_RS20110 [WP_066573783_1] or BRX40_RS04510 [WP_075150800_1]

92. Phosphatidylglycerol transport via ABC system (n-C16:0, periplasm)
   ATP [cytosol] + H2O [cytosol] + Phosphatidylglycerol (dihexadecanoyl, n-C16:0) [cytosol] → ADP [cytosol] + H+ [cytosol] + Phosphate [cytosol] + Phosphatidylglycerol (dihexadecanoyl, n-C16:0) [periplasm]
   Genes: BRX40_RS20110 [WP_066573783_1] or BRX40_RS04510 [WP_075150800_1]

93. Phosphatidylglycerol transport via ABC system (n-C16:1, periplasm)
   ATP [cytosol] + H2O [cytosol] + Phosphatidylglycerol (dihexadec-9-enoyl, n-C16:1) [cytosol] → ADP [cytosol] + H+ [cytosol] + Phosphate [cytosol] + Phosphatidylglycerol (dihexadec-9-enoyl, n-C16:1) [periplasm]
   Genes: BRX40_RS20110 [WP_066573783_1] or BRX40_RS04510 [WP_075150800_1]

94. Phosphatidylglycerol transport via ABC system (n-C18:0, periplasm)
   ATP [cytosol] + H2O [cytosol] + Phosphatidylglycerol (dioctadecanoyl, n-C18:0) [cytosol] → ADP [cytosol] + H+ [cytosol] + Phosphate [cytosol] + Phosphatidylglycerol (dioctadecanoyl, n-C18:0) [periplasm]
   Genes: BRX40_RS20110 [WP_066573783_1] or BRX40_RS04510 [WP_075150800_1]

95. Phosphatidylglycerol transport via ABC system (n-C18:1, periplasm)
   ATP [cytosol] + H2O [cytosol] + Phosphatidylglycerol (dioctadec-11-enoyl, n-C18:1) [cytosol] → ADP [cytosol] + H+ [cytosol] + Phosphate [cytosol] + Phosphatidylglycerol (dioctadec-11-enoyl, n-C18:1) [periplasm]
   Genes: BRX40_RS20110 [WP_066573783_1] or BRX40_RS04510 [WP_075150800_1]

96. Phosphatidylglycerophosphate transport via ABC system (n-C12:0, periplasm)
   ATP [cytosol] + H2O [cytosol] + Phosphatidylglycerophosphate (didodecanoyl, n-C12:0) [cytosol] → ADP [cytosol] + H+ [cytosol] + Phosphate [cytosol] + Phosphatidylglycerophosphate (didodecanoyl, n-C12:0) [periplasm]
   Genes: BRX40_RS20110 [WP_066573783_1] or BRX40_RS04510 [WP_075150800_1]

97. Phosphatidylglycerophosphate transport via ABC system (n-C14:0, periplasm)
   ATP [cytosol] + H2O [cytosol] + Phosphatidylglycerophosphate (ditetradecanoyl, n-C14:0) [cytosol] → ADP [cytosol] + H+ [cytosol] + Phosphate [cytosol] + Phosphatidylglycerophosphate (ditetradecanoyl, n-C14:0) [periplasm]
   Genes: BRX40_RS20110 [WP_066573783_1] or BRX40_RS04510 [WP_075150800_1]

98. Phosphatidylglycerophosphate transport via ABC system (n-C14:1, periplasm)
   ATP [cytosol] + H2O [cytosol] + Phosphatidylglycerophosphate (ditetradec-7-enoyl, n-C14:1) [cytosol] → ADP [cytosol] + H+ [cytosol] + Phosphate [cytosol] + Phosphatidylglycerophosphate (ditetradec-7-enoyl, n-C14:1) [periplasm]
   Genes: BRX40_RS20110 [WP_066573783_1] or BRX40_RS04510 [WP_075150800_1]

99. Phosphatidylglycerophosphate transport via ABC system (n-C16:0, periplasm)
   ATP [cytosol] + H2O [cytosol] + Phosphatidylglycerophosphate (dihexadecanoyl, n-C16:0) [cytosol] → ADP [cytosol] + H+ [cytosol] + Phosphate [cytosol] + Phosphatidylglycerophosphate (dihexadecanoyl, n-C16:0) [periplasm]
   Genes: BRX40_RS20110 [WP_066573783_1] or BRX40_RS04510 [WP_075150800_1]

100. Phosphatidylglycerophosphate transport via ABC system (n-C16:1, periplasm)
   ATP [cytosol] + H2O [cytosol] + Phosphatidylglycerophosphate (dihexadec-9-enoyl, n-C16:1) [cytosol] → ADP [cytosol] + H+ [cytosol] + Phosphate [cytosol] + Phosphatidylglycerophosphate (dihexadec-9-enoyl, n-C16:1) [periplasm]
   Genes: BRX40_RS20110 [WP_066573783_1] or BRX40_RS04510 [WP_075150800_1]

101. Phosphatidylglycerophosphate transport via ABC system (n-C18:0, periplasm)
   ATP [cytosol] + H2O [cytosol] + Phosphatidylglycerophosphate (dioctadecanoyl, n-C18:0) [cytosol] → ADP [cytosol] + H+ [cytosol] + Phosphate [cytosol] + Phosphatidylglycerophosphate (dioctadecanoyl, n-C18:0) [periplasm]
   Genes: BRX40_RS20110 [WP_066573783_1] or BRX40_RS04510 [WP_075150800_1]

102. Phosphatidylglycerophosphate transport via ABC system (n-C18:1, periplasm)
   ATP [cytosol] + H2O [cytosol] + Phosphatidylglycerophosphate (dioctadec-11-enoyl, n-C18:1) [cytosol] → ADP [cytosol] + H+ [cytosol] + Phosphate [cytosol] + Phosphatidylglycerophosphate (dioctadec-11-enoyl, n-C18:1) [periplasm]
   Genes: BRX40_RS20110 [WP_066573783_1] or BRX40_RS04510 [WP_075150800_1]

103. Inorganic diphosphatase (one proton translocation) (periplasm), EC 3.6.1.1
   H2O [cytosol] + Diphosphate [cytosol] → 2 Phosphate [cytosol] + H+ [periplasm]
   Genes: BRX40_RS07810 [WP_075151214_1]

104. H+/Propionate symporter (periplasm)
   H+ [periplasm] + Propionate (n-C3:0) [periplasm] → H+ [cytosol] + Propionate (n-C3:0) [cytosol]
   Genes: BRX40_RS11960 [WP_075151727_1]

105. Na+/Propionate symporter (periplasm)
   Sodium [periplasm] + Propionate (n-C3:0) [periplasm] → Sodium [cytosol] + Propionate (n-C3:0) [cytosol]
   Genes: BRX40_RS11960 [WP_075151727_1]

106. L-Prolinylglycine (Pro-Gly) transport via ABC system (periplasm)
   ATP [cytosol] + H2O [cytosol] + L-Prolinylglycine [periplasm] → ADP [cytosol] + H+ [cytosol] + Phosphate [cytosol] + L-Prolinylglycine [cytosol]

107. L-proline reversible transport via proton symport (periplasm)
   H+ [periplasm] + L-Proline [periplasm] ⇌ H+ [cytosol] + L-Proline [cytosol]
   Genes: BRX40_RS01095 [WP_075150376_1]

108. Pyruvate reversible transport via proton symport (periplasm)
   H+ [periplasm] + Pyruvate [periplasm] ⇌ H+ [cytosol] + Pyruvate [cytosol]
   Genes: BRX40_RS11960 [WP_075151727_1]

109. Pyruvate transport via sodium symport
   Sodium [periplasm] + Pyruvate [periplasm] → Sodium [cytosol] + Pyruvate [cytosol]
   Genes: BRX40_RS11960 [WP_075151727_1]

110. Salmochelin S4 transport via ABC system periplasm
   ATP [cytosol] + H2O [cytosol] + Salmochelin-S4 [cytosol] → ADP [cytosol] + H+ [cytosol] + Phosphate [cytosol] + Salmochelin-S4 [periplasm]
   Genes: BRX40_RS12115 [WP_075151750_1]

111. Shikimate transport in via proton symport (periplasm)
   H+ [periplasm] + Shikimate [periplasm] → H+ [cytosol] + Shikimate [cytosol]
   Genes: BRX40_RS14635 [WP_066575374_1] or BRX40_RS01095 [WP_075150376_1]

112. Spermidine transport out via proton antiport (periplasm)
   Spermidine [cytosol] + H+ [periplasm] → H+ [cytosol] + Spermidine [periplasm]
   Genes: BRX40_RS11085 [WP_066576127_1] and BRX40_RS05125 [WP_075150880_1]

113. Succinate transport via proton symport (2 H) (periplasm)
   2 H+ [periplasm] + Succinate [periplasm] → 2 H+ [cytosol] + Succinate [cytosol]
   Genes: BRX40_RS06950 [WP_075151110_1] or BRX40_RS11730 [WP_075151694_1]

114. D Tartrate facilitated transport periplasm
   D-tartrate [periplasm] ⇌ D-tartrate [cytosol]

115. Taurine transport via ABC system (periplasm), EC 3.6.3.36
   ATP [cytosol] + H2O [cytosol] + Taurine [periplasm] → ADP [cytosol] + H+ [cytosol] + Phosphate [cytosol] + Taurine [cytosol]

116. Thymidine transport in via proton symport (periplasm)
   H+ [periplasm] + Thymidine [periplasm] ⇌ H+ [cytosol] + Thymidine [cytosol]

117. UHBZ1t LPAREN pp RPAREN
   H+ [periplasm] + 4-Hydroxybenzoate [periplasm] ⇌ 4-Hydroxybenzoate [cytosol] + H+ [cytosol]

118. Vanillateproton symport transport
   H+ [periplasm] + Vanillate [periplasm] ⇌ H+ [cytosol] + Vanillate [cytosol]
   Genes: BRX40_RS12245 [WP_075151771_1]

119. Vanillinproton symport transport
   H+ [periplasm] + Vanillin [periplasm] ⇌ H+ [cytosol] + Vanillin [cytosol]
   Genes: BRX40_RS12245 [WP_075151771_1]

120. Zinc transport out via antiport (periplasm)
   Zinc [cytosol] + H+ [periplasm] + Potassium [periplasm] → H+ [cytosol] + Potassium [cytosol] + Zinc [periplasm]
   Genes: BRX40_RS23155 [WP_004212987_1] and BRX40_RS21275 [WP_066573205_1] and BRX40_RS21995 [WP_070936313_1] and BRX40_RS11840 [WP_075151709_1]

121. L-arabinose transport via proton symport (periplasm)
   L-Arabinose [periplasm] + H+ [periplasm] ⇌ L-Arabinose [cytosol] + H+ [cytosol]
   Genes: BRX40_RS01125 [WP_066571677_1]

122. L-arabinose transport via proton antiport (periplasm)
   L-Arabinose [cytosol] + H+ [periplasm] → H+ [cytosol] + L-Arabinose [periplasm]
   Genes: BRX40_RS10400 [WP_075151523_1] or BRX40_RS14105 [WP_075152046_1]

123. Arsenate reversible transport via symport (periplasm)
   H+ [periplasm] + Arsenate [periplasm] ⇌ Arsenate [cytosol] + H+ [cytosol]
   Genes: BRX40_RS17645 [WP_075152498_1]

124. Arsenate transporter via sodium antiport (periplasm)
   Arsenate [cytosol] + Sodium [periplasm] → Sodium [cytosol] + Arsenate [periplasm]
   Genes: arsB [WP_066573151_1]

125. D-arabinose transport via proton symport (periplasm)
   H+ [periplasm] + D Arabinose [periplasm] → H+ [cytosol] + D Arabinose [cytosol]
   Genes: BRX40_RS01125 [WP_066571677_1] or BRX40_RS10460 [WP_075151530_1]

126. D-arabinose transport via proton antiport (periplasm)
   H+ [periplasm] + D Arabinose [cytosol] → H+ [cytosol] + D Arabinose [periplasm]
   Genes: BRX40_RS21595 [WP_066573068_1] or BRX40_RS10400 [WP_075151523_1] or BRX40_RS14105 [WP_075152046_1]

127. Indole transport via proton symport, irreversible (periplasm)
   H+ [cytosol] + Indole [cytosol] → H+ [periplasm] + Indole [periplasm]
   Genes: BRX40_RS12025 [WP_075151736_1] or (BRX40_RS05400 [WP_075150923_1] and BRX40_RS12025 [WP_075151736_1]) or (BRX40_RS11625 [WP_066575841_1] and BRX40_RS05400 [WP_075150923_1] and BRX40_RS12025 [WP_075151736_1])

128. Indole transport via proton symport, reversible (periplasm)
   H+ [periplasm] + Indole [periplasm] ⇌ H+ [cytosol] + Indole [cytosol]

129. Melibiose transport in via symport (periplasm)
   H+ [periplasm] + Melibiose [periplasm] → H+ [cytosol] + Melibiose [cytosol]
   Genes: BRX40_RS00435 [WP_075150291_1] or WP_075153321.1 or WP_083629759.1

130. Melibiose transport in via antiport (periplasm)
   Melibiose [cytosol] + H+ [periplasm] → H+ [cytosol] + Melibiose [periplasm]
   Genes: BRX40_RS10400 [WP_075151523_1] or BRX40_RS14105 [WP_075152046_1]

131. L-threonine efflux transport via proton antiport (periplasm)
   L-Threonine [cytosol] + H+ [periplasm] → H+ [cytosol] + L-Threonine [periplasm]
   Genes: BRX40_RS02585 [WP_075150574_1]

132. L-threonine reversible transport via proton symport (periplasm)
   H+ [periplasm] + L-Threonine [periplasm] ⇌ H+ [cytosol] + L-Threonine [cytosol]

Genes: WP_083629790.1, WP_066579836.1, BRX40_RS06950, BRX40_RS11960, BRX40_RS01095, BRX40_RS21005, BRX40_RS01125, BRX40_RS10400, BRX40_RS14105, BRX40_RS12135, arsB, BRX40_RS17645, BRX40_RS11730, BRX40_RS14395, BRX40_RS23155, BRX40_RS21275, BRX40_RS21995, BRX40_RS11840, BRX40_RS12115, cydD, WP_066579892.1, BRX40_RS02910, BRX40_RS10460, BRX40_RS21595, BRX40_RS15415, BRX40_RS03000, BRX40_RS02295, BRX40_RS06785, BRX40_RS02245, aqpZ, BRX40_RS02965, BRX40_RS02585, BRX40_RS12025, BRX40_RS05400, BRX40_RS11625, WP_075153091.1, BRX40_RS08605, BRX40_RS10500, BRX40_RS00435, WP_075153321.1, WP_083629759.1, BRX40_RS20110, BRX40_RS04510, BRX40_RS07810, BRX40_RS14635, BRX40_RS11085, BRX40_RS05125, BRX40_RS12245